A KEGG organism pathway
Organism: Brucella melitensis bv. 1 16M (Prokaryotes > Bacteria > Alphaproteobacteria > Brucella)
Projected from a reference pathway through KEGG orthologs, so not all of it need apply to this organism.

Reaction sequence 1 (genes listed for only part of it):
Step 1: D-Galactose <=> alpha-D-Galactose (R10619, EC 5.1.3.3). Catalysed by aldose 1-epimerase: galm (DK63_306).
Step 2: alpha-D-Galactose => alpha-D-Galactose 1-phosphate. Reaction R01092. No gene is listed for this step.
Step 3: alpha-D-Galactose 1-phosphate + UDP-glucose <=> UDP-alpha-D-galactose + D-Glucose 1-phosphate. Reaction R00955. No gene is listed for this step.
Step 4: UDP-alpha-D-galactose <=> UDP-glucose. UDP-glucose <=> UDP-alpha-D-galactose (R00291, EC 5.1.3.2). Catalysed by UDP-glucose 4-epimerase: galE (DK63_501).

Further reactions:
- 2-Dehydro-3-deoxy-D-galactonate => 2-Dehydro-3-deoxy-6-phospho-D-galactonate. ATP + 2-Dehydro-3-deoxy-D-galactonate <=> ADP + 2-Dehydro-3-deoxy-6-phospho-D-galactonate (R03387, EC 2.7.1.58). Catalysed by 2-dehydro-3-deoxygalactonokinase: DK63_2882.
- 2-Dehydro-3-deoxy-6-phospho-D-galactonate => D-Glyceraldehyde 3-phosphate. 2-Dehydro-3-deoxy-6-phospho-D-galactonate <=> Pyruvate + D-Glyceraldehyde 3-phosphate (R01064, EC 4.1.2.21). Catalysed by 2-dehydro-3-deoxyphosphogalactonate aldolase: DK63_2881.
- D-Galactose => D-Galactono-1,4-lactone. D-Galactose + NAD+ <=> D-Galactono-1,4-lactone + NADH + H+ (R01094, EC 1.1.1.48). Catalysed by D-galactose 1-dehydrogenase: DK63_2884.
- D-Galactose => D-Galactono-1,4-lactone. D-Galactose + NADP+ <=> D-Galactono-1,4-lactone + NADPH + H+ (R01097, EC 1.1.1.48). Catalysed by D-galactose 1-dehydrogenase: DK63_2884.
- alpha-D-Glucose <=> alpha-D-Glucose 6-phosphate. ATP + alpha-D-Glucose <=> ADP + alpha-D-Glucose 6-phosphate (R01786, EC 2.7.1.2). Catalysed by glucokinase: glk (DK63_2990).
- D-Glucose 1-phosphate <=> UDP-glucose. UTP + D-Glucose 1-phosphate <=> Diphosphate + UDP-glucose (R00289, EC 2.7.7.9). Catalysed by UTP--glucose-1-phosphate uridylyltransferase: galU (DK63_2096).
- D-Glucose 1-phosphate <=> alpha-D-Glucose 6-phosphate (R00959, EC 5.4.2.2). Catalysed by phosphoglucomutase: pgm (DK63_1602).

The pathway described above: Galactose metabolism - Brucella melitensis bv. 1 16M
KEGG pathway bmel00052
Class: Metabolism > Carbohydrate metabolism
